One subsystem of EMBL GEMs Marinibacterium profundimaris 22II1 22F33, a genome-scale metabolic model of Marinibacterium profundimaris 22II1 22F33: 3 reactions and 5 genes.
The model file names no subsystems; reactions are grouped by the subsystem or pathway that their identifiers have in BiGG, VMH, KEGG or MetaCyc, so a group may be only a fragment of its pathway.

reaction | equation | compartment | EC | gene rule | PMID
Acyl-CoA dehydrogenase (butanoyl-CoA) | Crotonoyl-CoA + H+ + NADH → Butanoyl-CoA + NAD+ | cytosol | 1.3.99.2 | WP_035366643.1 or WP_088649491.1 | -
Acyl-CoA dehydrogenase (hexanoyl-CoA) | H+ + Trans-Hex-2-enoyl-CoA + NADH → Hexanoyl-CoA (n-C6:0CoA) + NAD+ | cytosol | 1.3.1.44 | WP_035366643.1 or WP_088649491.1 | -
Fatty acid  CoA ligase  tetradecanoate | ATP + CoA + Tetradecanoate (n-C14:0) → AMP + Diphosphate + Tetradecanoyl-CoA (n-C14:0CoA) | cytosol | - | WP_088650659.1 or WP_088651077.1 or WP_088651383.1 | -

Subsystem: Fatty Acid Degradation